Organism: Sulfurovum lithotrophicum. Proteins placed by automatic annotation (unreviewed entries).

Sub-pathway: D-alanine from L-alanine
Step 1 of 1: alanine racemase (EC 5.1.1.1). Genes: YH65_01620 (A0A7U4LZW1)
  L-alanine = D-alanine [RHEA:20249]

Pathway: D-alanine biosynthesis (amino-acid biosynthesis) in Sulfurovum lithotrophicum.
